Vesicle trafficking > ER export trafficking > Coat protein II (COPII) coatomer machinery
Avicennia marina, MapMan bin assignment (PLAZA 5.0)

Identifier: 22.1.1
Parent bin: Vesicle trafficking > ER export trafficking
Child terms with annotated genes: Vesicle trafficking > ER export trafficking > Coat protein II (COPII) coatomer machinery > coat protein complex (16); Vesicle trafficking > ER export trafficking > Coat protein II (COPII) coatomer machinery > coat protein recruiting (7)

Vesicle trafficking > ER export trafficking > Coat protein II (COPII) coatomer machinery > coat protein complex (16):
MSTRG.11034, MSTRG.11252, MSTRG.12546, MSTRG.15497, MSTRG.17003, MSTRG.18271, MSTRG.20555, MSTRG.21524, MSTRG.22877, MSTRG.23975, MSTRG.28045, MSTRG.3310, MSTRG.4264, MSTRG.4984, MSTRG.9776, MSTRG.9930

Vesicle trafficking > ER export trafficking > Coat protein II (COPII) coatomer machinery > coat protein recruiting (7):
MSTRG.21680, MSTRG.18109, MSTRG.10140, MSTRG.27947, MSTRG.20381, MSTRG.12102, MSTRG.13594
